MapMan bin: RNA processing > organelle machinery > pre-mRNA splicing > plastidial RNA splicing > splicing factor (OTP70)
Species: Cardamine hirsuta
Database: MapMan bin assignment (PLAZA 5.0)
Identifier: 16.11.4.1.5
Parent bin: RNA processing > organelle machinery > pre-mRNA splicing > plastidial RNA splicing

Genes assigned to this bin (1):
- CARHR232680
